1,6-anhydro-N-acetylmuramate degradation in Actinobacillus indolicus

Class: Amino-sugar metabolism. Proteins placed by automatic annotation (unreviewed entries).

Member: anhydro-N-acetylmuramic acid kinase (EC 2.7.1.170). Genes: anmK (EXH44_00675, A0A4P7CH53)
  1,6-anhydro-N-acetyl-beta-muramate + ATP + H2O = N-acetyl-D-muramate 6-phosphate + ADP + H(+) [RHEA:24952]
Member: N-acetylmuramic acid 6-phosphate etherase (EC 4.2.1.126). Genes: murQ (EXH44_00670, A0A4P7CDD7)
  N-acetyl-D-muramate 6-phosphate + H2O = N-acetyl-D-glucosamine 6-phosphate + (R)-lactate [RHEA:26410]
